Organism: Homo sapiens

Components:
NKTR (NK-tumor recognition protein, UniProt P30414)
ZNF311 (Zinc finger protein 311, UniProt Q5JNZ3)
ZNF786 (Zinc finger protein 786, UniProt Q8N393)
TOPORS (E3 ubiquitin-protein ligase Topors, UniProt Q9NS56)

hu.MAP: huMAP3_11261.1
Evidence: machine learning method evidence used in automatic assertion (ECO:0008004)

Complex: Predicted complex NKTR-TOPORS-ZNF311-ZNF786
Complex Portal accession: CPX-22383